Glyoxylate and dicarboxylate metabolism - Candidatus Micrarchaeum sp. A_DKE
KEGG pathway miy00630
Organism: Candidatus Micrarchaeum sp. A_DKE (Prokaryotes > Archaea > Microcaldota > Micrarchaeum)
Derived from the reference map by orthology, which does not show that the pathway is active here.
Only part of this genome's gene assignments is listed here.
Class: Metabolism > Carbohydrate metabolism

Reactions
- Acetyl-CoA => Acetoacetyl-CoA. 2 Acetyl-CoA <=> CoA + Acetoacetyl-CoA (R00238, EC 2.3.1.9). Catalysed by acetyl-CoA C-acetyltransferase: Micr_00345.
- 2-Phosphoglycolate => Glycolate. 2-Phosphoglycolate + H2O <=> Glycolate + Orthophosphate (R01334, EC 3.1.3.18). Catalysed by phosphoglycolate phosphatase: Micr_00631.
- Glycine => Ammonia. Glycine + Tetrahydrofolate + NAD+ <=> 5,10-Methylenetetrahydrofolate + Ammonia + CO2 + NADH + H+ (R01221, EC 1.4.1.27). Catalysed by dihydrolipoyl dehydrogenase: lpdA_4 (Micr_00703).
- Acetyl-CoA + Oxaloacetate <=> Citrate. Citrate + CoA <=> Acetyl-CoA + H2O + Oxaloacetate (R00351, EC 2.3.3.1). Catalysed by citrate synthase: gltA_2 (Micr_00026).
- Citrate <=> cis-Aconitate. Citrate <=> cis-Aconitate + H2O (R01325, EC 4.2.1.3). Catalysed by aconitate hydratase: hacA_3 (Micr_00025).
- cis-Aconitate <=> Isocitrate. Isocitrate <=> cis-Aconitate + H2O (R01900, EC 4.2.1.3). Catalysed by aconitate hydratase: hacA_3.
- Glycolaldehyde <=> Glycolate. Glycolaldehyde + NAD+ + H2O <=> Glycolate + NADH + H+ (R01333, EC 1.2.1.21). Catalysed by lactaldehyde dehydrogenase / glycolaldehyde dehydrogenase: Micr_00457.
- N-Formylderivatives => Formate. L-Formylkynurenine + H2O <=> Formate + L-Kynurenine (R01959, EC 3.5.1.9). Catalysed by arylformamidase: Micr_00531.
